# Protein translocation > endoplasmic reticulum > co-translational insertion system > Sec61 subcomplex > subunit gamma

Organism: Anthoceros agrestis
Source: MapMan bin assignment (PLAZA 5.0)

Genes assigned to this bin (2):
- AagrBONN_evm.TU.Sc2ySwM_368.2779
- AagrBONN_evm.TU.Sc2ySwM_117.2757

Identifier: 23.3.1.3.3
Parent bin: Protein translocation > endoplasmic reticulum > co-translational insertion system > Sec61 subcomplex
